Iron-sulfur cluster biosynthesis in Exophiala spinifera

Class: Cofactor biosynthesis. Proteins placed by automatic annotation (unreviewed entries).

Other members. Genes: PV08_10279 (A0A0D2AX39)
